Pyridoxal 5'-phosphate biosynthesis in Natronobacterium lacisalsi AJ5

Class: Cofactor biosynthesis. Proteins placed by automatic annotation (unreviewed entries).

Member: pyridoxal 5'-phosphate synthase (glutamine hydrolyzing) (EC 4.3.3.6). Genes: pdxS (C445_01631, M0LVF9)
  aldehydo-D-ribose 5-phosphate + D-glyceraldehyde 3-phosphate + L-glutamine = pyridoxal 5'-phosphate + L-glutamate + phosphate + 3 H2O + H(+) [RHEA:31507]
Member: pyridoxal 5'-phosphate synthase (glutamine hydrolyzing) (EC 4.3.3.6); glutaminase (EC 3.5.1.2). Genes: pdxT (C445_02661, M0LUI4)
  aldehydo-D-ribose 5-phosphate + D-glyceraldehyde 3-phosphate + L-glutamine = pyridoxal 5'-phosphate + L-glutamate + phosphate + 3 H2O + H(+) [RHEA:31507]
  L-glutamine + H2O = L-glutamate + NH4(+) [RHEA:15889]
